Vesicle trafficking > ER export trafficking > Coat protein II (COPII) coatomer machinery > coat protein recruiting
Davidia involucrata, MapMan bin assignment (PLAZA 5.0)

Identifier: 22.1.1.2
Parent bin: Vesicle trafficking > ER export trafficking > Coat protein II (COPII) coatomer machinery
Child terms with annotated genes: Vesicle trafficking > ER export trafficking > Coat protein II (COPII) coatomer machinery > coat protein recruiting > small GTPase (Sar1) (5); Vesicle trafficking > ER export trafficking > Coat protein II (COPII) coatomer machinery > coat protein recruiting > guanyl-nucleotide exchange factor (Sec12) (2); Vesicle trafficking > ER export trafficking > Coat protein II (COPII) coatomer machinery > coat protein recruiting > Sar1-GTPase-regulating protein (Sec16) (3)

Vesicle trafficking > ER export trafficking > Coat protein II (COPII) coatomer machinery > coat protein recruiting > small GTPase (Sar1) (5):
- Dinv33110
- Dinv10086
- Dinv44308
- Dinv24426
- Dinv30874

Vesicle trafficking > ER export trafficking > Coat protein II (COPII) coatomer machinery > coat protein recruiting > guanyl-nucleotide exchange factor (Sec12) (2):
Dinv07657 Dinv14423

Vesicle trafficking > ER export trafficking > Coat protein II (COPII) coatomer machinery > coat protein recruiting > Sar1-GTPase-regulating protein (Sec16) (3):
- Dinv39149
- Dinv21640
- Dinv43666
